A KEGG organism pathway
Organism: Nitrosomonas sp. AL212 (Prokaryotes > Bacteria > Betaproteobacteria > Nitrosomonas)
Projected from a reference pathway through KEGG orthologs, so not all of it need apply to this organism.

[Reaction sequence 1]
1) Ammonia => Hydroxylamine. Ammonia + Oxygen + Ubiquinol <=> Hydroxylamine + H2O + Ubiquinone (R00148, EC 1.14.99.39). Catalysed by methane/ammonia monooxygenase subunit B: NAL212_0799, NAL212_1388, NAL212_2604; methane/ammonia monooxygenase subunit C: NAL212_0797, NAL212_1386, NAL212_2303, NAL212_2606, NAL212_2818.
2) Hydroxylamine => Nitrite. Hydroxylamine + H2O + 4 Ferricytochrome c <=> Nitrite + 4 Ferrocytochrome c + 5 H+ (R10164, EC 1.7.2.6). Catalysed by hydroxylamine dehydrogenase: NAL212_1807, NAL212_2138, NAL212_2750.

[Reaction sequence 2 (genes listed for only part of it)]
1) Nitrate <=> Nitrite. Reaction R00798. No gene is listed for this step.
2) Nitrite => Nitric oxide. Nitric oxide + H2O + Ferricytochrome c <=> Nitrite + Ferrocytochrome c + H+ (R00783, EC 1.7.2.1). Catalysed by nitrite reductase (NO-forming): NAL212_2392. Alternatively: Nitric oxide + H2O + Oxidized azurin <=> Nitrite + Reduced azurin + H+ (R00785, EC 1.7.2.1). Catalysed by nitrite reductase (NO-forming): NAL212_2392.
3) Nitric oxide => Nitrous oxide. 2 Nitric oxide + 2 Ferrocytochrome c + 2 H+ <=> Nitrous oxide + 2 Ferricytochrome c + H2O (R00294, EC 1.7.2.5). Catalysed by nitric oxide reductase subunit C: NAL212_0538; nitric oxide reductase subunit B: NAL212_0539.
4) Nitrous oxide => Nitrogen. Reaction R02804. No gene is listed for this step.

[Further reactions]
Ammonia => L-Glutamine. ATP + L-Glutamate + Ammonia <=> ADP + Orthophosphate + L-Glutamine (R00253, EC 6.3.1.2). Catalysed by glutamine synthetase: NAL212_1981.
L-Glutamate <=> Ammonia. L-Glutamate + NADP+ + H2O <=> 2-Oxoglutarate + Ammonia + NADPH + H+ (R00248, EC 1.4.1.4). Catalysed by glutamate dehydrogenase (NADP+): NAL212_0189.
CO2 => HCO3-. HCO3- + H+ <=> CO2 + H2O (R10092, EC 4.2.1.1). Catalysed by carbonic anhydrase: NAL212_1182, NAL212_0011, NAL212_0146; carbonic anhydrase: NAL212_1475.

[Other genes on the map]
NAL212_0798: methane monooxygenase/ammonia monooxygenase, subunit A [K10944; EC 1.14.18.3]
NAL212_1387: methane monooxygenase/ammonia monooxygenase, subunit A [K10944; EC 1.14.18.3]
NAL212_2605: methane monooxygenase/ammonia monooxygenase, subunit A [K10944; EC 1.14.18.3]

The pathway described above: Nitrogen metabolism - Nitrosomonas sp. AL212
KEGG pathway nit00910
Class: Metabolism > Energy metabolism

[Modules complete in this genome]
Nitrification, ammonia => nitrite (M00528)
